EMBL GEMs Novibacillus thermophilus SG 1: Pyrimidine catabolism
Organism: Novibacillus thermophilus SG 1
3 reactions and 1 gene.
The model file names no subsystems; reactions are grouped by the subsystem or pathway that their identifiers have in BiGG, VMH, KEGG or MetaCyc, so a group may be only a fragment of its pathway.

1. Dihydropyrimidinase (5,6-dihydrouracil), EC 3.5.2.2
   5,6-dihydrouracil + H2O => H+ + N-Carbamoyl-beta-alanine  (cytosol)

2. B-ureidopropionase, EC 3.5.1.6
   2 H+ + H2O + N-Carbamoyl-beta-alanine => Beta-Alanine + CO2 + Ammonium  (cytosol)
   Genes: WP_077721357.1

3. Dihydrouracil dehydrogenase (NADP), EC 1.3.1.2
   5,6-dihydrouracil + NADP+ <=> H+ + NADPH + Uracil  (cytosol)